Dimethylallyl diphosphate biosynthesis in Aquiluna borgnonia

Class: Isoprenoid biosynthesis. Proteins placed by automatic annotation (unreviewed entries).

Sub-pathway: dimethylallyl diphosphate from (2E)-4-hydroxy-3-methylbutenyl diphosphate
Step 1 of 1: 4-hydroxy-3-methylbut-2-enyl diphosphate reductase (EC 1.17.7.4). Genes: ispH (HRU87_01985, A0A7D4UD61)
  dimethylallyl diphosphate + 2 oxidized [2Fe-2S]-[ferredoxin] + H2O = (2E)-4-hydroxy-3-methylbut-2-enyl diphosphate + 2 reduced [2Fe-2S]-[ferredoxin] + 2 H(+) [RHEA:24825]
  isopentenyl diphosphate + 2 oxidized [2Fe-2S]-[ferredoxin] + H2O = (2E)-4-hydroxy-3-methylbut-2-enyl diphosphate + 2 reduced [2Fe-2S]-[ferredoxin] + 2 H(+) [RHEA:24488]
